Organism: Brassica oleracea
Source: PlantRegMap (part 2 of 2)
Method: promoter motif matches that lie in conserved elements or pass the FunTFBS conservation filter

Targets with a motif in a conserved element, continued:
LOC106309980 LOC106309992 LOC106310003 LOC106310059 LOC106310063 LOC106310066 LOC106310068 LOC106310071 LOC106310073 LOC106310074 LOC106310089 LOC106310092 LOC106310126 LOC106310143 LOC106310169 LOC106310185 LOC106310191 LOC106310224 LOC106310350 LOC106310364 LOC106310384 LOC106310428 LOC106310439 LOC106310443 LOC106310454
LOC106310481 LOC106310490 LOC106310507 LOC106310523 LOC106310531 LOC106310546 LOC106310555 LOC106310558 LOC106310592 LOC106310595 LOC106310650 LOC106310652 LOC106310688 LOC106310755 LOC106310765 LOC106310776 LOC106310782 LOC106310840 LOC106310843 LOC106310856 LOC106310869 LOC106310917 LOC106310939 LOC106311006 LOC106311017
LOC106311041 LOC106311085 LOC106311188 LOC106311234 LOC106311244 LOC106311259 LOC106311286 LOC106311356 LOC106311378 LOC106311411 LOC106311412 LOC106311423 LOC106311473 LOC106311496 LOC106311500 LOC106311547 LOC106311565 LOC106311567 LOC106311580 LOC106311587 LOC106311592 LOC106311606 LOC106311642 LOC106311654 LOC106311656
LOC106311692 LOC106311723 LOC106311741 LOC106311764 LOC106311768 LOC106311806 LOC106311809 LOC106311845 LOC106311880 LOC106311884 LOC106311907 LOC106311915 LOC106311933 LOC106311968 LOC106311974 LOC106311992 LOC106311993 LOC106311994 LOC106311996 LOC106312019 LOC106312110 LOC106312129 LOC106312130 LOC106312145 LOC106312152
LOC106312191 LOC106312201 LOC106312228 LOC106312251 LOC106312258 LOC106312262 LOC106312263 LOC106312277 LOC106312325 LOC106312346 LOC106312357 LOC106312372 LOC106312377 LOC106312378 LOC106312411 LOC106312413 LOC106312430 LOC106312441 LOC106312453 LOC106312455 LOC106312460 LOC106312474 LOC106312476 LOC106312511 LOC106312536
LOC106312539 LOC106312543 LOC106312581 LOC106312606 LOC106312635 LOC106312637 LOC106312655 LOC106312656 LOC106312657 LOC106312702 LOC106312719 LOC106312721 LOC106312777 LOC106312804 LOC106312817 LOC106312834 LOC106312848 LOC106312859 LOC106312871 LOC106312874 LOC106312885 LOC106312915 LOC106312931 LOC106313008 LOC106313022
LOC106313074 LOC106313083 LOC106313108 LOC106313120 LOC106313135 LOC106313162 LOC106313165 LOC106313188 LOC106313193 LOC106313207 LOC106313238 LOC106313264 LOC106313267 LOC106313297 LOC106313301 LOC106313307 LOC106313350 LOC106313381 LOC106313392 LOC106313415 LOC106313420 LOC106313424 LOC106313426 LOC106313444 LOC106313466
LOC106313507 LOC106313512 LOC106313521 LOC106313544 LOC106313564 LOC106313601 LOC106313610 LOC106313664 LOC106313669 LOC106313691 LOC106313697 LOC106313700 LOC106313704 LOC106313746 LOC106313756 LOC106313759 LOC106313809 LOC106313842 LOC106313887 LOC106313933 LOC106313952 LOC106313960 LOC106313971 LOC106313975 LOC106314012
LOC106314015 LOC106314043 LOC106314070 LOC106314179 LOC106314281 LOC106314338 LOC106314341 LOC106314535 LOC106314617 LOC106314694 LOC106314701 LOC106314715 LOC106314779 LOC106314791 LOC106314937 LOC106314967 LOC106314997 LOC106315123 LOC106315128 LOC106315136 LOC106315193 LOC106315194 LOC106315238 LOC106315273 LOC106315298
LOC106315302 LOC106315307 LOC106315318 LOC106315335 LOC106315384 LOC106315406 LOC106315455 LOC106315458 LOC106315473 LOC106315507 LOC106315547 LOC106315548 LOC106315569 LOC106315571 LOC106315585 LOC106315608 LOC106315633 LOC106315668 LOC106315683 LOC106315707 LOC106315713 LOC106315717 LOC106315736 LOC106315744 LOC106315756
LOC106315758 LOC106315798 LOC106315811 LOC106315813 LOC106315818 LOC106315843 LOC106315848 LOC106315857 LOC106315868 LOC106315869 LOC106315875 LOC106315878 LOC106315918 LOC106315946 LOC106315949 LOC106315952 LOC106316069 LOC106316078 LOC106316090 LOC106316092 LOC106316094 LOC106316163 LOC106316205 LOC106316221 LOC106316419
LOC106316432 LOC106316433 LOC106316452 LOC106316527 LOC106316565 LOC106316594 LOC106316653 LOC106316661 LOC106316723 LOC106316777 LOC106316786 LOC106316800 LOC106316815 LOC106316825 LOC106316853 LOC106316856 LOC106316860 LOC106316906 LOC106317000 LOC106317063 LOC106317067 LOC106317125 LOC106317176 LOC106317210 LOC106317213
LOC106317288 LOC106317301 LOC106317321 LOC106317325 LOC106317338 LOC106317371 LOC106317381 LOC106317388 LOC106317403 LOC106317408 LOC106317482 LOC106317520 LOC106317543 LOC106317545 LOC106317575 LOC106317722 LOC106317724 LOC106317731 LOC106317735 LOC106317742 LOC106317743 LOC106317773 LOC106317786 LOC106317808 LOC106317832
LOC106317836 LOC106317873 LOC106317889 LOC106317893 LOC106317895 LOC106317913 LOC106317973 LOC106317977 LOC106317989 LOC106318001 LOC106318013 LOC106318016 LOC106318021 LOC106318035 LOC106318036 LOC106318045 LOC106318049 LOC106318062 LOC106318065 LOC106318072 LOC106318089 LOC106318097 LOC106318099 LOC106318100 LOC106318104
LOC106318108 LOC106318124 LOC106318125 LOC106318144 LOC106318146 LOC106318158 LOC106318175 LOC106318199 LOC106318214 LOC106318215 LOC106318231 LOC106318239 LOC106318240 LOC106318245 LOC106318250 LOC106318264 LOC106318284 LOC106318298 LOC106318319 LOC106318337 LOC106318339 LOC106318362 LOC106318371 LOC106318418 LOC106318477
LOC106318478 LOC106318510 LOC106318512 LOC106318521 LOC106318525 LOC106318537 LOC106318547 LOC106318558 LOC106318559 LOC106318567 LOC106318584 LOC106318595 LOC106318631 LOC106318662 LOC106318676 LOC106318746 LOC106318748 LOC106318758 LOC106318762 LOC106318777 LOC106318819 LOC106318849 LOC106318858 LOC106318864 LOC106318865
LOC106318894 LOC106318897 LOC106318912 LOC106318914 LOC106318931 LOC106318932 LOC106318934 LOC106318936 LOC106318952 LOC106318953 LOC106318954 LOC106318965 LOC106318986 LOC106318994 LOC106318999 LOC106319021 LOC106319024 LOC106319036 LOC106319038 LOC106319071 LOC106319122 LOC106319156 LOC106319168 LOC106319210 LOC106319226
LOC106319229 LOC106319238 LOC106319248 LOC106319261 LOC106319266 LOC106319280 LOC106319281 LOC106319282 LOC106319291 LOC106319298 LOC106319311 LOC106319312 LOC106319316 LOC106319319 LOC106319323 LOC106319326 LOC106319333 LOC106319336 LOC106319357 LOC106319375 LOC106319385 LOC106319400 LOC106319426 LOC106319443 LOC106319448
LOC106319477 LOC106319478 LOC106319480 LOC106319494 LOC106319513 LOC106319517 LOC106319555 LOC106319566 LOC106319598 LOC106319691 LOC106319707 LOC106319762 LOC106319764 LOC106319777 LOC106319781 LOC106319782 LOC106319787 LOC106319877 LOC106319907 LOC106319928 LOC106319998 LOC106320021 LOC106320090 LOC106320098 LOC106320108
LOC106320111 LOC106320154 LOC106320183 LOC106320190 LOC106320214 LOC106320215 LOC106320247 LOC106320260 LOC106320264 LOC106320288 LOC106320311 LOC106320353 LOC106320363 LOC106320416 LOC106320481 LOC106320483 LOC106320563 LOC106320587 LOC106320588 LOC106320599 LOC106320686 LOC106320716 LOC106320722 LOC106320796 LOC106320817
LOC106320863 LOC106320947 LOC106320960 LOC106320980 LOC106321015 LOC106321025 LOC106321107 LOC106321151 LOC106321153 LOC106321166 LOC106321172 LOC106321202 LOC106321206 LOC106321220 LOC106321233 LOC106321234 LOC106321516 LOC106321609 LOC106321815 LOC106322088 LOC106322162 LOC106322445 LOC106322447 LOC106322534 LOC106322536
LOC106322579 LOC106322596 LOC106322620 LOC106322624 LOC106322634 LOC106322685 LOC106322689 LOC106322698 LOC106322712 LOC106322742 LOC106322756 LOC106322764 LOC106322778 LOC106322785 LOC106322796 LOC106322800 LOC106322843 LOC106322862 LOC106322871 LOC106322874 LOC106322896 LOC106322919 LOC106322928 LOC106322979 LOC106322986
LOC106323056 LOC106323074 LOC106323122 LOC106323129 LOC106323138 LOC106323144 LOC106323169 LOC106323174 LOC106323199 LOC106323259 LOC106323271 LOC106323294 LOC106323301 LOC106323319 LOC106323327 LOC106323329 LOC106323399 LOC106323407 LOC106323441 LOC106323692 LOC106323698 LOC106323719 LOC106323778 LOC106323795 LOC106323818
LOC106323848 LOC106323870 LOC106324023 LOC106324051 LOC106324052 LOC106324096 LOC106324122 LOC106324136 LOC106324142 LOC106324170 LOC106324226 LOC106324257 LOC106324333 LOC106324347 LOC106324358 LOC106324412 LOC106324437 LOC106324525 LOC106324582 LOC106324594 LOC106324603 LOC106324616 LOC106324694 LOC106324695 LOC106324703
LOC106324711 LOC106324746 LOC106324799 LOC106324819 LOC106324830 LOC106324839 LOC106324877 LOC106324878 LOC106324880 LOC106324913 LOC106324933 LOC106324959 LOC106324979 LOC106325019 LOC106325137 LOC106325146 LOC106325187 LOC106325255 LOC106325265 LOC106325380 LOC106325530 LOC106325537 LOC106325545 LOC106325591 LOC106325645
LOC106325662 LOC106325671 LOC106325691 LOC106325708 LOC106325774 LOC106325796 LOC106325836 LOC106325859 LOC106325907 LOC106325927 LOC106325963 LOC106325971 LOC106326014 LOC106326064 LOC106326149 LOC106326166 LOC106326203 LOC106326301 LOC106326344 LOC106326369 LOC106326442 LOC106326469 LOC106326470 LOC106326480 LOC106326640
LOC106326714 LOC106326718 LOC106326726 LOC106326743 LOC106326766 LOC106326767 LOC106326768 LOC106326774 LOC106326797 LOC106326833 LOC106326873 LOC106326880 LOC106326915 LOC106326921 LOC106326932 LOC106326943 LOC106326962 LOC106326996 LOC106327027 LOC106327033 LOC106327098 LOC106327108 LOC106327119 LOC106327163 LOC106327177
LOC106327185 LOC106327203 LOC106327213 LOC106327222 LOC106327229 LOC106327254 LOC106327270 LOC106327291 LOC106327295 LOC106327301 LOC106327302 LOC106327320 LOC106327321 LOC106327328 LOC106327366 LOC106327377 LOC106327502 LOC106327509 LOC106327521 LOC106327524 LOC106327564 LOC106327592 LOC106327618 LOC106327626 LOC106327658
LOC106327660 LOC106327761 LOC106327779 LOC106327790 LOC106327908 LOC106327932 LOC106327945 LOC106327949 LOC106327995 LOC106328010 LOC106328011 LOC106328020 LOC106328026 LOC106328047 LOC106328069 LOC106328080 LOC106328115 LOC106328130 LOC106328162 LOC106328178 LOC106328179 LOC106328188 LOC106328250 LOC106328283 LOC106328309
LOC106328320 LOC106328321 LOC106328359 LOC106328380 LOC106328402 LOC106328406 LOC106328420 LOC106328436 LOC106328437 LOC106328438 LOC106328476 LOC106328492 LOC106328514 LOC106328530 LOC106328577 LOC106328600 LOC106328624 LOC106328734 LOC106328755 LOC106328758 LOC106328759 LOC106328773 LOC106328774 LOC106328811 LOC106328825
LOC106328850 LOC106328859 LOC106328865 LOC106328886 LOC106328919 LOC106329002 LOC106329019 LOC106329020 LOC106329080 LOC106329090 LOC106329101 LOC106329102 LOC106329128 LOC106329176 LOC106329207 LOC106329227 LOC106329297 LOC106329315 LOC106329360 LOC106329367 LOC106329452 LOC106329473 LOC106329482 LOC106329528 LOC106329551
LOC106329615 LOC106329671 LOC106329683 LOC106329696 LOC106329715 LOC106329825 LOC106329831 LOC106329909 LOC106329913 LOC106329934 LOC106329936 LOC106330058 LOC106330062 LOC106330069 LOC106330093 LOC106330162 LOC106330169 LOC106330209 LOC106330217 LOC106330232 LOC106330267 LOC106330406 LOC106330452 LOC106330489 LOC106330685
LOC106330692 LOC106330739 LOC106330770 LOC106330795 LOC106330868 LOC106330924 LOC106330946 LOC106330973 LOC106331029 LOC106331058 LOC106331102 LOC106331230 LOC106331237 LOC106331259 LOC106331264 LOC106331266 LOC106331276 LOC106331305 LOC106331345 LOC106331348 LOC106331362 LOC106331370 LOC106331388 LOC106331413 LOC106331434
LOC106331490 LOC106331491 LOC106331492 LOC106331500 LOC106331506 LOC106331510 LOC106331547 LOC106331556 LOC106331569 LOC106331592 LOC106331593 LOC106331595 LOC106331620 LOC106331629 LOC106331675 LOC106331686 LOC106331699 LOC106331709 LOC106331738 LOC106331763 LOC106331769 LOC106331789 LOC106331790 LOC106331805 LOC106331833
LOC106331884 LOC106331922 LOC106331966 LOC106331981 LOC106331983 LOC106331987 LOC106332004 LOC106332011 LOC106332030 LOC106332058 LOC106332090 LOC106332091 LOC106332107 LOC106332133 LOC106332146 LOC106332155 LOC106332192 LOC106332232 LOC106332254 LOC106332256 LOC106332279 LOC106332280 LOC106332285 LOC106332315 LOC106332405
LOC106332409 LOC106332429 LOC106332433 LOC106332497 LOC106332560 LOC106332590 LOC106332593 LOC106332594 LOC106332632 LOC106332724 LOC106332752 LOC106332755 LOC106332776 LOC106332801 LOC106332834 LOC106332853 LOC106332898 LOC106332915 LOC106332940 LOC106332990 LOC106333057 LOC106333132 LOC106333145 LOC106333204 LOC106333247
LOC106333383 LOC106333424 LOC106333547 LOC106333566 LOC106333658 LOC106333670 LOC106333682 LOC106333696 LOC106333730 LOC106333769 LOC106333782 LOC106333809 LOC106333825 LOC106333835 LOC106333859 LOC106333868 LOC106333870 LOC106333884 LOC106333933 LOC106333941 LOC106333959 LOC106333984 LOC106333991 LOC106334010 LOC106334014
LOC106334090 LOC106334096 LOC106334100 LOC106334101 LOC106334268 LOC106334304 LOC106334347 LOC106334379 LOC106334430 LOC106334445 LOC106334453 LOC106334458 LOC106334460 LOC106334462 LOC106334476 LOC106334484 LOC106334489 LOC106334491 LOC106334530 LOC106334552 LOC106334557 LOC106334578 LOC106334590 LOC106334597 LOC106334616
LOC106334655 LOC106334662 LOC106334669 LOC106334684 LOC106334685 LOC106334686 LOC106334704 LOC106334721 LOC106334756 LOC106334768 LOC106334784 LOC106334803 LOC106334818 LOC106334841 LOC106334846 LOC106334849 LOC106334850 LOC106334898 LOC106334910 LOC106334949 LOC106334962 LOC106334965 LOC106334981 LOC106334989 LOC106335028
LOC106335044 LOC106335053 LOC106335064 LOC106335067 LOC106335080 LOC106335083 LOC106335087 LOC106335098 LOC106335128 LOC106335150 LOC106335163 LOC106335165 LOC106335184 LOC106335212 LOC106335247 LOC106335250 LOC106335280 LOC106335284 LOC106335297 LOC106335301 LOC106335317 LOC106335320 LOC106335323 LOC106335331 LOC106335334
LOC106335361 LOC106335365 LOC106335383 LOC106335403 LOC106335454 LOC106335470 LOC106335473 LOC106335486 LOC106335533 LOC106335535 LOC106335550 LOC106335625 LOC106335629 LOC106335653 LOC106335720 LOC106335726 LOC106335760 LOC106335787 LOC106335817 LOC106335834 LOC106335841 LOC106335845 LOC106335860 LOC106335883 LOC106335926
LOC106335952 LOC106335960 LOC106336010 LOC106336016 LOC106336023 LOC106336048 LOC106336055 LOC106336061 LOC106336075 LOC106336111 LOC106336129 LOC106336149 LOC106336151 LOC106336171 LOC106336175 LOC106336223 LOC106336251 LOC106336277 LOC106336315 LOC106336317 LOC106336379 LOC106336395 LOC106336424 LOC106336459 LOC106336478
LOC106336484 LOC106336499 LOC106336503 LOC106336504 LOC106336510 LOC106336513 LOC106336566 LOC106336584 LOC106336592 LOC106336606 LOC106336656 LOC106336686 LOC106336768 LOC106336776 LOC106336777 LOC106336783 LOC106336865 LOC106336911 LOC106336919 LOC106337008 LOC106337024 LOC106337067 LOC106337078 LOC106337096 LOC106337097
LOC106337102 LOC106337111 LOC106337179 LOC106337240 LOC106337271 LOC106337272 LOC106337284 LOC106337295 LOC106337298 LOC106337307 LOC106337324 LOC106337368 LOC106337391 LOC106337436 LOC106337447 LOC106337471 LOC106337475 LOC106337478 LOC106337488 LOC106337503 LOC106337511 LOC106337555 LOC106337613 LOC106337649 LOC106337678
LOC106337680 LOC106337720 LOC106337872 LOC106337884 LOC106337897 LOC106337936 LOC106337966 LOC106337979 LOC106338063 LOC106338072 LOC106338115 LOC106338170 LOC106338331 LOC106338333 LOC106338547 LOC106338579 LOC106338582 LOC106338597 LOC106338632 LOC106338640 LOC106338644 LOC106338670 LOC106338743 LOC106338746 LOC106338802
LOC106338915 LOC106338967 LOC106338976 LOC106339018 LOC106339067 LOC106339120 LOC106339162 LOC106339256 LOC106339337 LOC106339364 LOC106339373 LOC106339392 LOC106339394 LOC106339408 LOC106339418 LOC106339435 LOC106339437 LOC106339474 LOC106339495 LOC106339520 LOC106339530 LOC106339541 LOC106339544 LOC106339677 LOC106339735
LOC106339793 LOC106339810 LOC106339817 LOC106339849 LOC106339921 LOC106339967 LOC106339979 LOC106340063 LOC106340068 LOC106340075 LOC106340078 LOC106340080 LOC106340103 LOC106340104 LOC106340175 LOC106340180 LOC106340203 LOC106340301 LOC106340323 LOC106340436 LOC106340543 LOC106340697 LOC106340864 LOC106340936 LOC106341003
LOC106341030 LOC106341052 LOC106341079 LOC106341093 LOC106341116 LOC106341201 LOC106341252 LOC106341302 LOC106341343 LOC106341369 LOC106341386 LOC106341405 LOC106341434 LOC106341490 LOC106341491 LOC106341543 LOC106341572 LOC106341691 LOC106341713 LOC106341723 LOC106341769 LOC106341773 LOC106341802 LOC106341828 LOC106341861
LOC106341894 LOC106341898 LOC106341904 LOC106341960 LOC106341966 LOC106341978 LOC106341980 LOC106342003 LOC106342015 LOC106342043 LOC106342064 LOC106342068 LOC106342105 LOC106342113 LOC106342132 LOC106342137 LOC106342159 LOC106342190 LOC106342226 LOC106342389 LOC106342448 LOC106342488 LOC106342494 LOC106342524 LOC106342528
LOC106342538 LOC106342546 LOC106342591 LOC106342594 LOC106342595 LOC106342603 LOC106342634 LOC106342639 LOC106342691 LOC106342697 LOC106342740 LOC106342782 LOC106342793 LOC106342801 LOC106342808 LOC106342824 LOC106342856 LOC106342902 LOC106343052 LOC106343086 LOC106343104 LOC106343108 LOC106343109 LOC106343147 LOC106343164
LOC106343166 LOC106343275 LOC106343302 LOC106343308 LOC106343311 LOC106343341 LOC106343420 LOC106343427 LOC106343431 LOC106343477 LOC106343485 LOC106343487 LOC106343490 LOC106343510 LOC106343515 LOC106343517 LOC106343519 LOC106343580 LOC106343583 LOC106343588 LOC106343602 LOC106343637 LOC106343683 LOC106343695 LOC106343698
LOC106343707 LOC106343725 LOC106343746 LOC106343785 LOC106343794 LOC106343837 LOC106343862 LOC106343897 LOC106343915 LOC106343937 LOC106343961 LOC106343980 LOC106343982 LOC106343991 LOC106344015 LOC106344019 LOC106344058 LOC106344147 LOC106344150 LOC106344272 LOC106344280 LOC106344282 LOC106344285 LOC106344353 LOC106344393
LOC106344456 LOC106344515 LOC106344546 LOC106344562 LOC106344568 LOC106344570 LOC106344592 LOC106344654 LOC106344736 LOC106344878 LOC106344884 LOC106344928 LOC106344967 LOC106344998 LOC106345082 LOC106345114 nad5 orf101b orf116 orf119 TRNAA-AGC TRNAA-CGC TRNAA-UGC TRNAE-UUC TRNAG-GCC
TRNAG-UCC TRNAH-GUG TRNAI-AAU TRNAI-UAU TRNAK-UUU TRNAL-AAG TRNAP-UGG TRNAQ-CUG TRNAR-ACG TRNAR-CCU TRNAR-UCG TRNAS-AGA TRNAS-UGA TRNAT-UGU TRNAV-AAC TRNAV-CAC TRNAW-CCA trnG trnQ

Regulon: LOC106334193 targets
Product: ethylene-responsive transcription factor LEP-like
